development > unspecified
Physcomitrium patens, MapMan bin assignment (MapMan 3, cosmoss V1.6)

Identifier: 33.99
Parent bin: development

Genes assigned to this bin (627):
Pp1s100_75V6.1, Pp1s100_92V6.1, Pp1s101_210V6.1, Pp1s101_215V6.1, Pp1s101_215V6.2, Pp1s101_244V6.1, Pp1s1020_4V6.1, Pp1s102_187V6.1, Pp1s102_217V6.1, Pp1s104_102V6.1, Pp1s104_135V6.1, Pp1s104_135V6.2, Pp1s105_193V6.1, Pp1s106_22V6.1, Pp1s106_50V6.1, Pp1s109_79V6.1, Pp1s10_315V6.1, Pp1s10_90V6.1, Pp1s110_124V6.1, Pp1s111_101V6.1, Pp1s111_36V6.1, Pp1s111_8V6.1, Pp1s112_190V6.1, Pp1s114_101V6.1, Pp1s114_119V6.1,
Pp1s114_119V6.2, Pp1s115_78V6.1, Pp1s117_16V6.1, Pp1s117_177V6.1, Pp1s117_62V6.1, Pp1s117_62V6.2, Pp1s117_81V6.1, Pp1s118_209V6.1, Pp1s118_209V6.2, Pp1s118_9V6.1, Pp1s119_14V6.1, Pp1s11_178V6.1, Pp1s11_276V6.1, Pp1s11_362V6.1, Pp1s11_401V6.1, Pp1s123_143V6.1, Pp1s123_155V6.1, Pp1s123_155V6.2, Pp1s123_8V6.1, Pp1s124_156V6.1, Pp1s124_170V6.1, Pp1s124_1V6.1, Pp1s124_67V6.1, Pp1s124_67V6.2, Pp1s125_16V6.1,
Pp1s125_1V6.1, Pp1s125_1V6.2, Pp1s125_34V6.1, Pp1s126_191V6.1, Pp1s127_127V6.1, Pp1s128_100V6.1, Pp1s128_79V6.1, Pp1s12_163V6.1, Pp1s12_260V6.1, Pp1s12_270V6.1, Pp1s12_320V6.1, Pp1s12_321V6.1, Pp1s12_339V6.1, Pp1s12_351V6.1, Pp1s130_153V6.1, Pp1s131_131V6.1, Pp1s131_139V6.1, Pp1s132_189V6.1, Pp1s135_17V6.1, Pp1s136_116V6.1, Pp1s136_166V6.1, Pp1s136_176V6.1, Pp1s136_37V6.1, Pp1s136_98V6.1, Pp1s137_108V6.1,
Pp1s137_108V6.2, Pp1s138_112V6.1, Pp1s138_112V6.2, Pp1s138_9V6.1, Pp1s13_125V6.1, Pp1s140_65V6.1, Pp1s140_93V6.1, Pp1s141_103V6.1, Pp1s144_100V6.1, Pp1s144_163V6.1, Pp1s144_163V6.2, Pp1s144_163V6.3, Pp1s144_47V6.1, Pp1s145_123V6.1, Pp1s148_148V6.1, Pp1s14_447V6.1, Pp1s14_454V6.1, Pp1s150_43V6.1, Pp1s150_74V6.1, Pp1s150_95V6.1, Pp1s151_6V6.1, Pp1s152_106V6.1, Pp1s152_31V6.1, Pp1s152_51V6.1, Pp1s152_57V6.1,
Pp1s154_52V6.1, Pp1s154_62V6.1, Pp1s156_150V6.1, Pp1s158_158V6.1, Pp1s158_160V6.1, Pp1s158_160V6.2, Pp1s158_160V6.3, Pp1s159_57V6.1, Pp1s15_11V6.1, Pp1s15_197V6.1, Pp1s15_200V6.1, Pp1s161_36V6.1, Pp1s161_73V6.1, Pp1s164_25V6.1, Pp1s164_33V6.1, Pp1s164_37V6.1, Pp1s165_30V6.1, Pp1s165_60V6.1, Pp1s166_53V6.1, Pp1s168_102V6.1, Pp1s168_102V6.2, Pp1s168_71V6.1, Pp1s168_73V6.1, Pp1s169_74V6.1, Pp1s16_250V6.1,
Pp1s16_308V6.1, Pp1s16_308V6.2, Pp1s172_42V6.1, Pp1s172_87V6.1, Pp1s173_134V6.1, Pp1s173_90V6.1, Pp1s178_122V6.1, Pp1s178_41V6.1, Pp1s180_143V6.1, Pp1s180_148V6.1, Pp1s181_17V6.1, Pp1s181_36V6.1, Pp1s182_37V6.1, Pp1s182_56V6.1, Pp1s182_92V6.1, Pp1s183_113V6.1, Pp1s185_102V6.1, Pp1s188_95V6.1, Pp1s18_350V6.1, Pp1s18_3V6.1, Pp1s190_65V6.1, Pp1s191_64V6.1, Pp1s191_77V6.1, Pp1s191_80V6.1, Pp1s191_96V6.1,
Pp1s192_99V6.1, Pp1s193_48V6.1, Pp1s194_154V6.1, Pp1s194_166V6.1, Pp1s194_61V6.1, Pp1s196_12V6.1, Pp1s196_2V6.1, Pp1s197_11V6.1, Pp1s197_11V6.2, Pp1s197_151V6.1, Pp1s197_15V6.1, Pp1s197_15V6.2, Pp1s197_56V6.1, Pp1s197_90V6.1, Pp1s199_73V6.1, Pp1s199_73V6.2, Pp1s199_83V6.1, Pp1s19_109V6.1, Pp1s19_179V6.1, Pp1s19_18V6.1, Pp1s19_292V6.1, Pp1s1_163V6.1, Pp1s1_163V6.2, Pp1s1_163V6.3, Pp1s1_163V6.4,
Pp1s1_447V6.1, Pp1s1_465V6.1, Pp1s1_587V6.1, Pp1s1_711V6.1, Pp1s1_727V6.1, Pp1s1_764V6.1, Pp1s1_786V6.1, Pp1s1_95V6.1, Pp1s201_58V6.1, Pp1s201_78V6.1, Pp1s204_50V6.1, Pp1s206_25V6.1, Pp1s206_25V6.2, Pp1s207_100V6.1, Pp1s207_6V6.1, Pp1s209_10V6.1, Pp1s209_130V6.1, Pp1s209_130V6.2, Pp1s209_130V6.3, Pp1s20_312V6.1, Pp1s20_86V6.1, Pp1s210_68V6.1, Pp1s211_32V6.1, Pp1s211_32V6.2, Pp1s212_3V6.1,
Pp1s213_118V6.1, Pp1s213_28V6.1, Pp1s213_31V6.1, Pp1s213_67V6.1, Pp1s215_44V6.1, Pp1s217_52V6.1, Pp1s217_57V6.1, Pp1s219_28V6.1, Pp1s21_383V6.1, Pp1s222_40V6.1, Pp1s222_45V6.1, Pp1s223_12V6.1, Pp1s223_12V6.2, Pp1s227_100V6.1, Pp1s227_10V6.1, Pp1s227_43V6.1, Pp1s22_112V6.1, Pp1s22_395V6.1, Pp1s22_395V6.2, Pp1s230_38V6.1, Pp1s234_30V6.1, Pp1s234_30V6.2, Pp1s234_30V6.3, Pp1s234_30V6.4, Pp1s234_30V6.5,
Pp1s234_30V6.6, Pp1s234_30V6.7, Pp1s234_30V6.8, Pp1s234_65V6.1, Pp1s235_35V6.1, Pp1s238_51V6.1, Pp1s239_61V6.1, Pp1s23_249V6.1, Pp1s23_77V6.1, Pp1s240_24V6.1, Pp1s240_88V6.1, Pp1s243_37V6.1, Pp1s243_72V6.1, Pp1s244_6V6.1, Pp1s247_8V6.1, Pp1s249_28V6.1, Pp1s24_257V6.1, Pp1s250_18V6.1, Pp1s251_11V6.1, Pp1s252_40V6.1, Pp1s253_35V6.1, Pp1s255_4V6.1, Pp1s256_72V6.1, Pp1s259_58V6.1, Pp1s259_67V6.1,
Pp1s259_83V6.1, Pp1s259_87V6.1, Pp1s25_135V6.1, Pp1s25_216V6.1, Pp1s25_216V6.2, Pp1s25_22V6.1, Pp1s25_303V6.1, Pp1s25_325V6.1, Pp1s25_374V6.1, Pp1s25_376V6.1, Pp1s261_4V6.1, Pp1s261_53V6.1, Pp1s261_59V6.1, Pp1s263_60V6.1, Pp1s264_64V6.1, Pp1s265_4V6.1, Pp1s265_4V6.2, Pp1s265_4V6.3, Pp1s266_45V6.1, Pp1s267_56V6.1, Pp1s267_89V6.1, Pp1s26_246V6.1, Pp1s26_271V6.1, Pp1s26_90V6.1, Pp1s271_53V6.1,
Pp1s271_57V6.1, Pp1s271_57V6.2, Pp1s271_78V6.1, Pp1s271_80V6.1, Pp1s275_5V6.1, Pp1s275_75V6.1, Pp1s276_2V6.1, Pp1s277_48V6.1, Pp1s277_77V6.1, Pp1s279_85V6.1, Pp1s27_361V6.1, Pp1s27_42V6.1, Pp1s27_74V6.1, Pp1s281_13V6.1, Pp1s283_12V6.1, Pp1s284_40V6.1, Pp1s285_54V6.1, Pp1s288_49V6.1, Pp1s288_49V6.2, Pp1s288_4V6.1, Pp1s28_182V6.1, Pp1s28_215V6.1, Pp1s290_6V6.1, Pp1s291_22V6.1, Pp1s291_22V6.2,
Pp1s291_22V6.3, Pp1s291_22V6.4, Pp1s291_22V6.5, Pp1s291_22V6.6, Pp1s293_107V6.1, Pp1s294_16V6.1, Pp1s294_22V6.1, Pp1s294_58V6.1, Pp1s298_69V6.1, Pp1s29_251V6.1, Pp1s29_76V6.1, Pp1s2_24V6.1, Pp1s2_24V6.2, Pp1s2_24V6.3, Pp1s2_324V6.1, Pp1s2_329V6.1, Pp1s301_39V6.1, Pp1s302_9V6.1, Pp1s303_46V6.1, Pp1s303_46V6.2, Pp1s303_75V6.1, Pp1s303_75V6.2, Pp1s304_12V6.1, Pp1s307_21V6.1, Pp1s307_59V6.1,
Pp1s309_62V6.1, Pp1s309_69V6.2, Pp1s309_69V6.7, Pp1s310_49V6.1, Pp1s312_10V6.1, Pp1s312_10V6.2, Pp1s312_17V6.1, Pp1s312_42V6.1, Pp1s316_11V6.1, Pp1s316_11V6.2, Pp1s316_12V6.1, Pp1s316_17V6.1, Pp1s316_17V6.2, Pp1s316_34V6.1, Pp1s318_10V6.1, Pp1s31_174V6.1, Pp1s31_269V6.1, Pp1s31_272V6.1, Pp1s31_68V6.1, Pp1s31_68V6.2, Pp1s322_41V6.1, Pp1s322_41V6.2, Pp1s322_41V6.3, Pp1s322_41V6.4, Pp1s322_41V6.5,
Pp1s323_77V6.1, Pp1s324_56V6.1, Pp1s327_34V6.1, Pp1s327_64V6.1, Pp1s32_115V6.1, Pp1s32_120V6.2, Pp1s32_123V6.1, Pp1s32_210V6.1, Pp1s32_210V6.2, Pp1s32_210V6.3, Pp1s32_322V6.1, Pp1s32_322V6.2, Pp1s32_65V6.1, Pp1s32_70V6.1, Pp1s332_45V6.1, Pp1s334_25V6.1, Pp1s335_74V6.1, Pp1s336_34V6.1, Pp1s336_34V6.2, Pp1s337_52V6.1, Pp1s337_6V6.1, Pp1s33_209V6.1, Pp1s33_217V6.1, Pp1s33_350V6.1, Pp1s33_37V6.1,
Pp1s33_4V6.1, Pp1s33_4V6.2, Pp1s33_60V6.1, Pp1s341_64V6.1, Pp1s346_13V6.1, Pp1s346_13V6.2, Pp1s346_13V6.3, Pp1s346_13V6.4, Pp1s346_13V6.5, Pp1s347_35V6.1, Pp1s34_155V6.1, Pp1s34_16V6.1, Pp1s34_16V6.2, Pp1s34_439V6.1, Pp1s34_99V6.1, Pp1s351_43V6.1, Pp1s353_26V6.1, Pp1s356_8V6.1, Pp1s357_16V6.1, Pp1s358_25V6.1, Pp1s359_32V6.1, Pp1s359_34V6.1, Pp1s35_157V6.1, Pp1s35_209V6.1, Pp1s35_260V6.1,
Pp1s35_67V6.1, Pp1s35_97V6.1, Pp1s362_33V6.1, Pp1s364_54V6.1, Pp1s364_5V6.1, Pp1s36_263V6.1, Pp1s36_286V6.1, Pp1s371_17V6.1, Pp1s371_27V6.1, Pp1s373_11V6.1, Pp1s376_49V6.1, Pp1s378_32V6.1, Pp1s37_28V6.1, Pp1s37_313V6.1, Pp1s382_19V6.1, Pp1s38_163V6.1, Pp1s38_163V6.2, Pp1s392_16V6.1, Pp1s395_10V6.1, Pp1s395_19V6.1, Pp1s395_19V6.2, Pp1s395_19V6.3, Pp1s39_129V6.1, Pp1s39_291V6.1, Pp1s39_376V6.1,
Pp1s39_72V6.1, Pp1s3_182V6.1, Pp1s3_18V6.1, Pp1s3_18V6.2, Pp1s3_332V6.1, Pp1s3_339V6.1, Pp1s3_92V6.1, Pp1s402_41V6.1, Pp1s405_30V6.1, Pp1s406_11V6.1, Pp1s408_3V6.1, Pp1s40_128V6.1, Pp1s40_160V6.1, Pp1s40_160V6.2, Pp1s40_77V6.1, Pp1s417_2V6.1, Pp1s41_307V6.1, Pp1s424_5V6.1, Pp1s42_217V6.1, Pp1s42_219V6.1, Pp1s42_248V6.1, Pp1s42_258V6.1, Pp1s42_265V6.1, Pp1s433_28V6.1, Pp1s43_252V6.1,
Pp1s43_252V6.2, Pp1s441_22V6.1, Pp1s441_22V6.2, Pp1s444_10V6.1, Pp1s444_10V6.2, Pp1s444_10V6.3, Pp1s444_10V6.4, Pp1s444_10V6.5, Pp1s44_300V6.1, Pp1s44_300V6.2, Pp1s456_3V6.1, Pp1s456_3V6.2, Pp1s45_24V6.1, Pp1s45_266V6.1, Pp1s464_13V6.1, Pp1s464_13V6.2, Pp1s468_8V6.1, Pp1s46_128V6.1, Pp1s46_208V6.1, Pp1s46_235V6.1, Pp1s46_276V6.1, Pp1s46_317V6.1, Pp1s46_317V6.2, Pp1s46_43V6.1, Pp1s46_43V6.2,
Pp1s46_43V6.3, Pp1s46_43V6.4, Pp1s4764_1V6.1, Pp1s47_196V6.1, Pp1s47_242V6.1, Pp1s47_242V6.2, Pp1s47_244V6.1, Pp1s47_85V6.1, Pp1s48_171V6.1, Pp1s49_248V6.1, Pp1s4_283V6.1, Pp1s4_73V6.1, Pp1s50_127V6.1, Pp1s50_191V6.1, Pp1s50_69V6.1, Pp1s51_133V6.1, Pp1s51_224V6.1, Pp1s51_293V6.1, Pp1s51_40V6.1, Pp1s51_43V6.1, Pp1s52_67V6.1, Pp1s52_72V6.1, Pp1s54_103V6.1, Pp1s54_192V6.1, Pp1s54_193V6.1,
Pp1s54_260V6.1, Pp1s54_64V6.1, Pp1s55_304V6.1, Pp1s55_304V6.2, Pp1s55_304V6.3, Pp1s55_99V6.1, Pp1s56_196V6.1, Pp1s56_260V6.1, Pp1s56_260V6.2, Pp1s57_97V6.1, Pp1s57_97V6.2, Pp1s58_234V6.1, Pp1s59_146V6.1, Pp1s59_300V6.1, Pp1s59_361V6.1, Pp1s59_361V6.2, Pp1s5_110V6.1, Pp1s5_152V6.1, Pp1s5_152V6.2, Pp1s5_359V6.1, Pp1s5_68V6.1, Pp1s62_85V6.1, Pp1s63_105V6.1, Pp1s63_110V6.1, Pp1s63_130V6.1,
Pp1s64_24V6.1, Pp1s64_81V6.1, Pp1s65_249V6.1, Pp1s65_255V6.1, Pp1s66_255V6.1, Pp1s66_282V6.1, Pp1s67_107V6.1, Pp1s67_215V6.1, Pp1s68_100V6.1, Pp1s68_46V6.1, Pp1s68_5V6.1, Pp1s69_146V6.1, Pp1s6_217V6.1, Pp1s6_412V6.1, Pp1s6_458V6.1, Pp1s70_104V6.1, Pp1s70_188V6.1, Pp1s70_189V6.1, Pp1s70_192V6.1, Pp1s71_280V6.1, Pp1s71_289V6.1, Pp1s72_118V6.1, Pp1s72_266V6.1, Pp1s72_266V6.2, Pp1s73_182V6.1,
Pp1s73_224V6.1, Pp1s74_214V6.1, Pp1s74_224V6.1, Pp1s74_39V6.1, Pp1s77_124V6.1, Pp1s77_42V6.1, Pp1s78_11V6.1, Pp1s78_22V6.1, Pp1s795_4V6.1, Pp1s795_4V6.2, Pp1s795_4V6.3, Pp1s79_113V6.1, Pp1s7_194V6.1, Pp1s7_199V6.1, Pp1s7_232V6.1, Pp1s7_232V6.2, Pp1s7_232V6.3, Pp1s7_232V6.4, Pp1s7_232V6.5, Pp1s7_232V6.6, Pp1s7_387V6.1, Pp1s7_77V6.1, Pp1s7_77V6.2, Pp1s7_96V6.1, Pp1s80_20V6.1,
Pp1s80_27V6.1, Pp1s80_3V6.1, Pp1s81_135V6.1, Pp1s81_234V6.1, Pp1s83_161V6.1, Pp1s83_188V6.1, Pp1s84_170V6.1, Pp1s84_220V6.1, Pp1s84_236V6.1, Pp1s84_299V6.1, Pp1s85_139V6.1, Pp1s86_153V6.1, Pp1s86_153V6.2, Pp1s86_22V6.1, Pp1s87_36V6.1, Pp1s882_1V6.1, Pp1s88_199V6.1, Pp1s88_36V6.1, Pp1s88_36V6.2, Pp1s895_3V6.2, Pp1s89_179V6.1, Pp1s89_259V6.1, Pp1s8_159V6.1, Pp1s8_180V6.1, Pp1s8_180V6.2,
Pp1s8_263V6.1, Pp1s8_277V6.1, Pp1s8_36V6.1, Pp1s8_56V6.1, Pp1s90_202V6.1, Pp1s91_234V6.1, Pp1s92_5V6.1, Pp1s92_5V6.2, Pp1s92_5V6.3, Pp1s94_153V6.1, Pp1s97_109V6.1, Pp1s97_39V6.1, Pp1s97_82V6.1, Pp1s98_14V6.1, Pp1s98_15V6.1, Pp1s98_86V6.1, Pp1s99_113V6.1, Pp1s99_235V6.1, Pp1s99_260V6.1, Pp1s99_63V6.1, Pp1s9_149V6.1, Pp1s9_149V6.2, Pp1s9_149V6.3, Pp1s9_208V6.1, Pp1s9_241V6.1,
Pp1s9_63V6.1, Pp1s9_63V6.2
